Propanoate degradation in Paraburkholderia megapolitana

Class: Organic acid metabolism. Proteins placed by automatic annotation (unreviewed entries).

Member: aconitate hydratase (EC 4.2.1.3); 2-methylcitrate dehydratase (EC 4.2.1.79). Genes: SAMN05192543_104471 (A0A1I3LLH8)
  citrate = D-threo-isocitrate [RHEA:10336]
  (2S,3S)-2-methylcitrate = 2-methyl-cis-aconitate + H2O [RHEA:17725]
Member: methylisocitrate lyase (EC 4.1.3.30). Genes: prpB (SAMN05192543_109261, A0A1I3TG94)
  (2S,3R)-3-hydroxybutane-1,2,3-tricarboxylate = pyruvate + succinate [RHEA:16809]
